Serine biosynthesis in Candidatus Arthromitus SFB-mouse-Japan

Genome GCF_000270205.1 (Clostridia); 2 of 4 orthologous groups present.

- SerB, Phosphoserine phosphatase (COG0560; EC 3.1.3.3): SFBM_RS02980 (WP_005806633.1, 214 aa)
  (1) O-phospho-L-serine + H2O = L-serine + phosphate. (2) O-phospho-D-serine + H2O = D-serine + phosphate
- GlyA, Glycine/serine hydroxymethyltransferase (COG0112; EC 2.1.2.1): SFBM_RS04445 (WP_005806112.1, 406 aa)
  (6R)-5,10-methylene-5,6,7,8-tetrahydrofolate + glycine + H2O = (6S)-5,6,7,8-tetrahydrofolate + L-serine
Not found in this genome: SerA (COG0111), SerC (COG1932)
